Pathway: Biosynthesis of siderophore group nonribosomal peptides - Pseudoalteromonas viridis
KEGG pathway pvb01053
Organism: Pseudoalteromonas viridis (Prokaryotes > Bacteria > other Gammaproteobacteria > Pseudoalteromonas)
Projected from a reference pathway through KEGG orthologs, so not all of it need apply to this organism.
Class: Metabolism > Metabolism of terpenoids and polyketides

Reactions:
* Chorismate <=> Isochorismate (R01717, EC 5.4.4.2). Catalysed by isochorismate synthase: J5X90_04135.
* Isochorismate => (2S,3S)-2,3-Dihydro-2,3-dihydroxybenzoate. Isochorismate + H2O <=> (2S,3S)-2,3-Dihydro-2,3-dihydroxybenzoate + Pyruvate (R03037, EC 3.3.2.1). Catalysed by bifunctional isochorismate lyase / aryl carrier protein: J5X90_04145.
* (2S,3S)-2,3-Dihydro-2,3-dihydroxybenzoate => 2,3-Dihydroxybenzoate. (2S,3S)-2,3-Dihydro-2,3-dihydroxybenzoate + NAD+ <=> 2,3-Dihydroxybenzoate + NADH + H+ (R01505, EC 1.3.1.28). Catalysed by 2,3-dihydro-2,3-dihydroxybenzoate dehydrogenase: J5X90_04155.
* 2,3-Dihydroxybenzoate => Enterochelin. 6 ATP + 3 2,3-Dihydroxybenzoate + 3 L-Serine <=> Enterochelin + 6 AMP + 6 Diphosphate (R07644, EC 6.3.2.14). Catalysed by bifunctional isochorismate lyase / aryl carrier protein: J5X90_04145; enterobactin synthetase component D / holo-[acyl-carrier protein] synthase: J5X90_04120; 2,3-dihydroxybenzoate---[aryl-carrier protein] ligase: J5X90_04140.

Compounds on the reference map, across all species:
Citrate; 2,3-Dihydroxybenzoate; 3,4-Dihydroxybenzoate; Chorismate; Spermidine; Salicylate; Isochorismate; 3-Dehydroshikimate; (2S,3S)-2,3-Dihydro-2,3-dihydroxybenzoate; Enterochelin; Vibriobactin; Pyochelin; Yersiniabactin; Mycobactin S; Corynebactin; Myxochelin A; Myxochelin B; 3,4-Dihydroxybenzoyl-[aryl-carrier protein]; (3,4-Dihydroxybenzoyl)adenylate; N-Citryl-spermidine; N1-(3,4-Dihydroxybenzoyl)-N8-citryl spermidine; N8,N'8-Citryl-bis(spermidine); N1-(3,4-Dihydroxybenzoyl)-N8,N'8-citryl-bis(spermidine); Petrobactin

Related pathways:
* Phenylalanine, tyrosine and tryptophan biosynthesis
